MapMan bin: Protein biosynthesis > ribosome biogenesis > small ribosomal subunit (SSU) > SSU proteome > component RPS15a
Species: Calamus simplicifolius
Database: MapMan bin assignment (PLAZA 5.0)
Identifier: 17.1.3.1.17
Parent bin: Protein biosynthesis > ribosome biogenesis > small ribosomal subunit (SSU) > SSU proteome

Genes assigned to this bin (4):
CALSI_Maker00033567, CALSI_Maker00049100, CALSI_Maker00004539, CALSI_Maker00049988
